Pathway: Two-component system - Enterococcus avium
KEGG pathway eav02020
Organism: Enterococcus avium (Prokaryotes > Bacteria > Bacilli > Enterococcus)
Genes are placed on KEGG's reference pathway by orthology. The organism may not use every step.
Class: Environmental Information Processing > Signal transduction

Interactions and regulation (reference wiring, genes placed by orthology):
Key: -> activation, -| inhibition, => induced expression, =| repressed expression, --- binding, -+- dissociation, ..> indirect effect, -/- lost interaction, ... state change.
Orthophosphate is linked to EH197_18185 [phoR] (relation type not given)
EH197_18185 [phoR] -> EH197_18180 [phoB1] (phosphorylation)
Potassium cation -> EH197_02260 [kdpD]
EH197_02260 [kdpD] -> EH197_02255 [kdpE] (phosphorylation)
EH197_02255 [kdpE] => kdpA; kdpB; EH197_02265 [kdpC]
Bacitracin/Ramoplanin A2/Vancomycin is linked to EH197_18785 [liaS] (relation type not given)
EH197_18785 [liaS] -> EH197_18780 [liaR] (phosphorylation)
EH197_18780 [liaR] => EH197_18785 [liaS]; EH197_18780 [liaR]
walK -> EH197_19675 [vicR] (phosphorylation)
Oxygen is linked to EH197_12705 [nreB] (relation type not given)
EH197_12705 [nreB] -> EH197_12710 [nreC] (phosphorylation)
EH197_12710 [nreC] => EH197_12700 [nreA]; EH197_12705 [nreB]; EH197_12710 [nreC]
Bacitracin is linked to the complex of EH197_01740 [braE] + EH197_01735 [braD] (relation type not given)
EH197_05865 [ciaH] -| EH197_05870 [ciaR]
EH197_05870 [ciaR] => EH197_05870 [ciaR]; EH197_05865 [ciaH]
EH197_16485 [arlS] -> EH197_16490 [arlR] (phosphorylation)
EH197_21375 [nisK] -> EH197_21370 [nisR] (phosphorylation)
EH197_21370 [nisR] => EH197_21375 [nisK]; EH197_21370 [nisR]
EH197_09020 [agrC] -> EH197_09015 [agrA] (phosphorylation)
EH197_01740 [braE] -> EH197_01730 [braS]/EH197_21960 [braS]
EH197_01730 [braS]/EH197_21960 [braS] -> EH197_01725 [braR]/EH197_21965 [braR] (phosphorylation)
EH197_01725 [braR]/EH197_21965 [braR] => EH197_01735 [braD]; EH197_01740 [braE]; EH197_20310 [bceA]; EH197_20305 [bceB]

Genes:
EH197_18185: PAS domain-containing protein [K07636; EC 2.7.13.3]
EH197_18180: response regulator transcription factor [K07658]
EH197_10655: phosphate ABC transporter substrate-binding protein PstS [K02040]
pstS (EH197_18190): phosphate ABC transporter substrate-binding protein PstS family protein [K02040]
EH197_08635: PDZ domain-containing protein [K04771; EC 3.4.21.107]
EH197_02260: sensor histidine kinase KdpD [K07646; EC 2.7.13.3]
EH197_02255: response regulator transcription factor [K07667]
kdpA (EH197_02275): potassium-transporting ATPase subunit KdpA [K01546]
kdpB (EH197_02270): K(+)-transporting ATPase subunit B [K01547; EC 7.2.2.6]
EH197_02265: potassium-transporting ATPase subunit C [K01548]
EH197_02235: response regulator transcription factor [K07775]
walK (EH197_19670): cell wall metabolism sensor histidine kinase WalK [K07652; EC 2.7.13.3]
EH197_19675: DNA-binding response regulator [K07668]
dnaA (EH197_00490): chromosomal replication initiator protein DnaA [K02313]
EH197_20310: ABC transporter ATP-binding protein [K11631]
EH197_20305: ABC transporter permease [K11632]
EH197_01740: ABC transporter permease [K19084]
EH197_01735: ABC transporter ATP-binding protein [K19083]
EH197_01730: HAMP domain-containing histidine kinase [K19081; EC 2.7.13.3]
EH197_21960: sensor histidine kinase [K19081; EC 2.7.13.3]
EH197_01725: response regulator transcription factor [K19082]
EH197_21965: DNA-binding response regulator [K19082]
dltA (EH197_20295): D-alanine--poly(phosphoribitol) ligase subunit 1 [K03367; EC 6.1.1.13]
dltB (EH197_20290): D-alanyl-lipoteichoic acid biosynthesis protein DltB [K03739]
dltC (EH197_20285): D-alanine--poly(phosphoribitol) ligase subunit DltC [K14188; EC 6.1.1.13]
dltD (EH197_20280): D-alanyl-lipoteichoic acid biosynthesis protein DltD [K03740]
mprF (EH197_07625): bifunctional lysylphosphatidylglycerol flippase/synthetase MprF [K14205; EC 2.3.2.3]
mprF (EH197_14105): bifunctional lysylphosphatidylglycerol flippase/synthetase MprF [K14205; EC 2.3.2.3]
EH197_05865: HAMP domain-containing histidine kinase [K14982; EC 2.7.13.3]
EH197_05870: response regulator transcription factor [K14983]
EH197_14515: D-alanyl-D-alanine carboxypeptidase family protein [K07260; EC 3.4.17.14]
EH197_16485: HAMP domain-containing histidine kinase [K18940; EC 2.7.13.3]
EH197_16490: response regulator transcription factor [K18941]
EH197_21375: sensor histidine kinase [K20487; EC 2.7.13.3]
EH197_21370: DNA-binding response regulator [K20488]
EH197_21810: NADP-dependent malic enzyme [K00027; EC 1.1.1.38]
EH197_02065: citrate:sodium symporter [K11616]
EH197_09030: hypothetical protein [K07813]
EH197_09020: GHKL domain-containing protein [K07706; EC 2.7.13.3]
EH197_09015: response regulator transcription factor [K07707]
EH197_23280: MFS transporter [K08177]
EH197_18785: sensor histidine kinase [K11617; EC 2.7.13.3]
EH197_18780: response regulator transcription factor [K11618]
EH197_18790: hypothetical protein [K11622]
EH197_12705: sensor histidine kinase [K07683; EC 2.7.13.3]
EH197_12710: DNA-binding response regulator [K07696]
EH197_12700: GAF domain-containing protein [K10851]
EH197_20425: P-II family nitrogen regulator [K04751]
glnA (EH197_12940): type I glutamate--ammonia ligase [K01915; EC 6.3.1.2]
rpoN (EH197_13680): RNA polymerase sigma-54 factor [K03092]
EH197_09385: TRAP transporter substrate-binding protein [K11688]
EH197_09390: TRAP transporter small permease [K11689]
EH197_09395: TRAP transporter large permease [K11690]
EH197_01860: cytochrome ubiquinol oxidase subunit I [K00425; EC 7.1.1.7]
cydB (EH197_01865): cytochrome d ubiquinol oxidase subunit II [K00426; EC 7.1.1.7]
EH197_22440: low molecular weight phosphotyrosine protein phosphatase [K25307; EC 3.1.3.48]
EH197_03520: UDP-N-acetylglucosamine 2-epimerase (non-hydrolyzing) [K01791; EC 5.1.3.14]
EH197_12465: UDP-N-acetylglucosamine 2-epimerase (non-hydrolyzing) [K01791; EC 5.1.3.14]
EH197_23180: UDP-N-acetylglucosamine 2-epimerase (non-hydrolyzing) [K01791; EC 5.1.3.14]
EH197_12990: response regulator transcription factor
